MapMan bin: Protein modification > phosphorylation > protein serine/threonine phosphatase superfamily > PPP Fe-Zn-dependent phosphatase families > PP5-class phosphatase
Species: Actinidia chinensis
Database: MapMan bin assignment (PLAZA 5.0)
Identifier: 18.4.25.1.4
Parent bin: Protein modification > phosphorylation > protein serine/threonine phosphatase superfamily > PPP Fe-Zn-dependent phosphatase families

Genes assigned to this bin (3):
- Actinidia04671
- Actinidia11189
- Actinidia32527
